Creatine biosynthesis in Paragonimus heterotremus

Class: Amine and polyamine biosynthesis. Proteins placed by automatic annotation (unreviewed entries).

Sub-pathway: creatine from L-arginine and glycine
Step 1 of 2: glycine amidinotransferase (EC 2.1.4.1). Genes: PHET_01631 (A0A8J4WKD8)
  L-arginine + glycine = guanidinoacetate + L-ornithine [RHEA:13201]
